293424.5 (emmamglass/bacterialvaginosis_interactions): Exchange and demand reactions
Organism: uncultured Gardnerella sp.
82 reactions.

Boundary reactions, cytosol, leaves the system: Biomass.

Boundary reactions, extracellular, both ways: dAMP; Sulfate; N-Acetyl-D-glucosamine(anhydrous)N-Acetylmuramyl-tripeptide; K+; L-ala-L-gln; Lotaustralin; L-ala-L-thr; Acetyl-ACP; Farnesyldiphosphate; Tetradecenoyl-CoA; Oxaloacetate; Mn2+; Quercetin; Cl-; Na+; Farnesylfarnesylgeraniol; Tetrathionate; Mg; FADH2; Selenite; TPP; Oxalate; Sphinganine 1-phosphate; Ala-Ala; 3MOP; Co3+; fructoselysine; Isocitrate; quercetin 3 3',4',7-tetrasulfate; 6-Phospho-D-gluconate; Canavanine; UDP-N-acetylglucosamine; Quinolinate; 3-Methyl-2-oxobutanoate; L-met-L-ala; L-Prolinylglycine; Formate; Glycerophosphoglycerol; L-ala-L-his; L-Malate; L-ala-L-leu; 5-10-Methylenetetrahydrofolate; Dethiobiotin; UMP; Selenocysteine; kdo2-lipid iva; Ca2+; L-alanine-D-glutamate-meso-2,6-diaminoheptanedioate-D-alanine; 3-Oxalomalate; Malonyl-CoA; tetracosanoate; fe3; hexadecanoyl-acp; H+; H2O; Sulfite; methymenaquinol 7; L-Alanine; L-Arginine; L-Asparagine; L-Aspartate; L-Cysteine; L-Glutamine; L-Glutamate; Glycine; L-Histidine; L-Isoleucine; L-Leucine; L-Lysine; L-Methionine; L-Phenylalanine; L-Proline; L-Serine; L-Threonine; L-Tryptophan; L-Tyrosine; L-Valine; D-Glucose; Co2+; Fe2+; N2.